superpathway of pyrimidine deoxyribonucleotides de novo biosynthesis (E. coli)

Organism: Manihot esculenta
Source: CassavaCyc table of unknown date (computationally predicted pathway/genome database)

Steps:
[pyrimidine deoxyribonucleotides de novo biosynthesis II]
1. formate + CTP + H+ => dCTP + CO2 + H2O (EC 1.1.98.6; RXN0-723)
   no enzyme is linked to this step in the database
2. H+ + H2O + dCTP => ammonium + dUTP (EC 3.5.4.13; DCTP-DEAM-RXN)
   no enzyme is linked to this step in the database
3. formate + UTP + H+ => dUTP + CO2 + H2O (EC 1.1.98.6; RXN0-724)
   no enzyme is linked to this step in the database
4. dUTP + H2O => H+ + dUMP + diphosphate (EC 3.6.1.23, 3.6.1.9; DUTP-PYROP-RXN)
   enzyme: deoxyuridine triphosphatase, encoded by Manes.05G161000, Manes.18G027900
   enzyme: dUTP diphosphatase, encoded by Manes.16G102800, Manes.15G048800, Manes.03G152700, Manes.03G033000
   follows step 2
5. a 5,10-methylenetetrahydrofolate + dUMP => dTMP + a 7,8-dihydrofolate (EC 2.1.1.45; THYMIDYLATESYN-RXN)
   enzyme: thymidylate synthase, encoded by Manes.04G073700, Manes.11G084400, Manes.18G020100
6. ATP + dTMP => ADP + dTDP (EC 2.7.4.12, 2.7.4.13, 2.7.4.9; DTMPKI-RXN)
   enzyme: dTMP kinase, encoded by Manes.14G169300, Manes.14G170700
7. ATP + dTDP => ADP + dTTP (EC 2.7.4.6; DTDPKIN-RXN)
   enzyme: nucleoside-diphosphate kinase, encoded by Manes.14G055000, Manes.14G034500, Manes.06G115500, Manes.04G147100, Manes.02G009500, Manes.01G273800, Manes.01G048900
   enzyme: dTDP kinase, encoded by Manes.05G056000
8. CDP + a reduced NrdH glutaredoxin-like protein => dCDP + an oxidized NrdH glutaredoxin-like protein + H2O (EC 1.17.4.1; RIBONUCLEOSIDE-DIP-REDUCTII-RXN)
   no enzyme is linked to this step in the database
   follows step 12
9. UDP + a reduced NrdH glutaredoxin-like protein => dUDP + an oxidized NrdH glutaredoxin-like protein + H2O (EC 1.17.4.1; RXN0-722)
   no enzyme is linked to this step in the database
[pyrimidine deoxyribonucleotides de novo biosynthesis I]
10. UDP + a reduced thioredoxin => dUDP + an oxidized thioredoxin + H2O (EC 1.17.4.1; UDPREDUCT-RXN)
   no enzyme is linked to this step in the database
11. ATP + dUDP => ADP + dUTP (EC 2.7.4.6; DUDPKIN-RXN)
   enzyme: nucleoside-diphosphate kinase, encoded by Manes.14G055000, Manes.14G034500, Manes.06G115500, Manes.04G147100, Manes.02G009500, Manes.01G273800, Manes.01G048900
   enzyme: dUDP kinase, encoded by Manes.05G056000
12. H2O + CTP => H+ + phosphate + CDP (EC 3.6.1.15; RXN-12195)
   enzyme: nucleoside-triphosphate phosphatase, encoded by Manes.14G167800, Manes.14G063500, Manes.09G144300, Manes.08G147500, Manes.06G009400, Manes.05G102900, Manes.01G185200, Manes.01G095500
   enzyme: CTP phosphatase, encoded by Manes.01G155400
13. CDP + a reduced thioredoxin => dCDP + an oxidized thioredoxin + H2O (EC 1.17.4.1; CDPREDUCT-RXN)
   no enzyme is linked to this step in the database
14. ATP + dCDP => ADP + dCTP (EC 2.7.4.6; DCDPKIN-RXN)
   enzyme: nucleoside-diphosphate kinase, encoded by Manes.14G055000, Manes.14G034500, Manes.06G115500, Manes.04G147100, Manes.02G009500, Manes.01G273800, Manes.01G048900
   enzyme: dCDP kinase, encoded by Manes.05G056000

Genes (28): Manes.05G161000, Manes.18G027900, Manes.16G102800, Manes.15G048800, Manes.03G152700, Manes.03G033000, Manes.04G073700, Manes.11G084400, Manes.18G020100, Manes.14G169300, Manes.14G170700, Manes.14G055000, Manes.14G034500, Manes.06G115500, Manes.05G056000, Manes.04G147100, Manes.02G009500, Manes.01G273800, Manes.01G048900, Manes.14G167800, Manes.14G063500, Manes.09G144300, Manes.08G147500, Manes.06G009400, Manes.05G102900, Manes.01G185200, Manes.01G155400, Manes.01G095500

Identifier: PWY0-166
Pathway class: Pyrimidine Deoxyribonucleotide De Novo Biosynthesis
Sub-pathways: pyrimidine deoxyribonucleotides de novo biosynthesis II; pyrimidine deoxyribonucleotides de novo biosynthesis I
Evidence in the reference record: experimental

Summary (from the reference record of this pathway):
General background: The de novo biosynthesis of pyrimidine deoxyribonucleotides concerns the conversion and interconversion of the pyrimidine ribonucleotides, i.e. UDP and CDP (compare pyrimidine ribonucleotides interconversion) to their various deoxy derivatives. Pyrimidine deoxyribonucleotides are building stones of the DNA and are involved in many other cellular processes considered of vital importance for plant growth and development [PMID 16669783] [PMID 14977572]. About the pathway: Many of the enzymes involved in this pathway have not yet been characterized in Arabidopsis thaliana or in other plants in general. Insofar the pathway as a whole is not fully supported by the scientific literature. Some of the enzymes such as nucleoside-diphosphate kinases (NDK's) contributing to the depicted pathway may overlap functionally with other similar pathways. The AtNDK-2 participating in the modification of pyrimidine and purine nucleotides [PMID 12506203] [PMID 15465053] has been identified and characterized in Arabidopsis thaliana, however, the full biochemical scope in terms of suitable substrates and involvement in other biosyntheses still awaits further research. It has already been shown that NDK's influence phytochrome mediated growth and developmental processes [PMID 15561724], interact with mitogen-activated protein kinases (MAPKs) to mitigate environmental stress caused by reactive oxygen species (ROS) [PMID 12506203] and are involved in auxin-regulated processes [PMID 15927941]. The bi-functional dihydrofolat reductase (DHFR)/thymidylate synthase (TS) involved in the interconversion of dUMP and dTMP pyrimidines has been identified in Arabidopsis however its biochemically characterization remains to be carried out [PMID 8374616]. One of the enzymes committed to catalyze the first steps in this pathway, the interconversion of pyrimidines such as UDP and CDP to their deoxygenated form, i.e. ribonucleotide reductase (RNR - EC 1.17.4.1) has been found to form a heterodimer consisting of two R1 (large subunit) and two R2 (small subunit) components. The large subunit of RNR is encoded by a single gene in Arabidopsis [PMID 7821432] whereas the small subunit of RNR is encoded by a small gene family of three genes [PMID 16399800]. Both subunits have been isolated and characterized [PMID 17346262] and their molecular function to express ribonucleotide reductase activity demonstrated as a protein complex [PMID 10542051].
